L-lysine biosynthesis via DAP pathway in Blastomonas natatoria

Class: Amino-acid biosynthesis. Proteins placed by automatic annotation (unreviewed entries).

Sub-pathway: (S)-tetrahydrodipicolinate from L-aspartate
Step 1 of 4: aspartate kinase (EC 2.7.2.4). Genes: C7451_11097 (A0A2V3UVU3)
  L-aspartate + ATP = 4-phospho-L-aspartate + ADP [RHEA:23776]
Step 2 of 4: aspartate-semialdehyde dehydrogenase (EC 1.2.1.11). Genes: asd (C7451_11294, A0A2V3UUR7)
  L-aspartate 4-semialdehyde + phosphate + NADP(+) = 4-phospho-L-aspartate + NADPH + H(+) [RHEA:24284]
Step 3 of 4: 4-hydroxy-tetrahydrodipicolinate synthase (EC 4.3.3.7). Genes: dapA (C7451_11340, A0A2V3UU96)
  L-aspartate 4-semialdehyde + pyruvate = (2S,4S)-4-hydroxy-2,3,4,5-tetrahydrodipicolinate + H2O + H(+) [RHEA:34171]
Step 4 of 4: 4-hydroxy-tetrahydrodipicolinate reductase (EC 1.17.1.8). Genes: dapB (C7451_11059, A0A2V3UVH7)
  (S)-2,3,4,5-tetrahydrodipicolinate + NAD(+) + H2O = (2S,4S)-4-hydroxy-2,3,4,5-tetrahydrodipicolinate + NADH + H(+) [RHEA:35323]
  (S)-2,3,4,5-tetrahydrodipicolinate + NADP(+) + H2O = (2S,4S)-4-hydroxy-2,3,4,5-tetrahydrodipicolinate + NADPH + H(+) [RHEA:35331]

Sub-pathway: LL-2,6-diaminopimelate from (S)-tetrahydrodipicolinate (succinylase route)
Step 1 of 3: 2,3,4,5-tetrahydropyridine-2,6-dicarboxylate N-succinyltransferase (EC 2.3.1.117). Genes: dapD (C7451_105176, A0A2V3V3N6)
  (S)-2,3,4,5-tetrahydrodipicolinate + succinyl-CoA + H2O = (S)-2-succinylamino-6-oxoheptanedioate + CoA [RHEA:17325]
Step 3 of 3: succinyl-diaminopimelate desuccinylase (EC 3.5.1.18). Genes: dapE (C7451_105261, A0A2V3V410)
  N-succinyl-(2S,6S)-2,6-diaminopimelate + H2O = (2S,6S)-2,6-diaminopimelate + succinate [RHEA:22608]

Sub-pathway: DL-2,6-diaminopimelate from LL-2,6-diaminopimelate
Step 1 of 1: diaminopimelate epimerase (EC 5.1.1.7). Genes: dapF (C7451_112103, A0A2V3UTF0)
  (2S,6S)-2,6-diaminopimelate = meso-2,6-diaminopimelate [RHEA:15393]

Sub-pathway: L-lysine from DL-2,6-diaminopimelate
Step 1 of 1: diaminopimelate decarboxylase (EC 4.1.1.20). Genes: lysA (C7451_107168, A0A2V3V308)
  meso-2,6-diaminopimelate + H(+) = L-lysine + CO2 [RHEA:15101]
